Arginine and proline metabolism in Mycobacterium lacus DSM 44577
Subsystem of EMBL GEMs Mycobacterium lacus DSM 44577, a genome-scale metabolic model of Mycobacterium lacus DSM 44577. It holds 30 reactions and 27 genes.
The model file names no subsystems; reactions are grouped by the subsystem or pathway that their identifiers have in BiGG, VMH, KEGG or MetaCyc, so a group may be only a fragment of its pathway.

reaction | equation | compartment | EC | gene rule | PMID
Acetylornithine deacetylase | N2-Acetyl-L-ornithine + H2O → Acetate + Ornithine | cytosol | 3.5.1.16 | WP_085161908.1 | -
Ornithine carbamoyltransferase | Carbamoyl phosphate + Ornithine ⇌ L-Citrulline + H+ + Phosphate | cytosol | 2.1.3.3 | WP_085160903.1 | -
Argininosuccinate synthase | L-Aspartate + ATP + L-Citrulline → AMP + N(omega)-(L-Arginino)succinate + H+ + Diphosphate | cytosol | 6.3.4.5 | WP_085160899.1 | -
Argininosuccinate lyase | N(omega)-(L-Arginino)succinate ⇌ L-Arginine + Fumarate | cytosol | 4.3.2.1 | WP_085160896.1 | -
Arginine decarboxylase | L-Arginine + H+ → Agmatine + CO2 | cytosol | 4.1.1.19 | WP_085159824.1 | -
Agmatinase | Agmatine + H2O → Putrescine + Urea | cytosol | 3.5.3.11 | - | -
Putrescine Transaminase | 2-Oxoglutarate + Putrescine → 4-Aminobutanal + L-Glutamate | cytosol | 2.6.1.82 | - | -
Aminobutyraldehyde dehydrogenase | 4-Aminobutanal + H2O + NAD+ → 4-Aminobutanoate + 2 H+ + NADH | cytosol | 1.2.1.3 | WP_085159909.1 | -
4-aminobutyrate transaminase | 4-Aminobutanoate + 2-Oxoglutarate → L-Glutamate + Succinic semialdehyde | cytosol | 2.6.1.19 | WP_085156735.1 or WP_085159379.1 | -
N-acetylglutamate synthase | Acetyl-CoA + L-Glutamate → N-Acetyl-L-glutamate + CoA + H+ | cytosol | 2.3.1.1 | WP_085158255.1 or WP_085160907.1 | -
Acetylglutamate kinase | N-Acetyl-L-glutamate + ATP → N-Acetyl-L-glutamyl 5-phosphate + ADP | cytosol | 2.7.2.8 | WP_085160905.1 | -
N-acetyl-g-glutamyl-phosphate reductase | N-Acetyl-L-glutamate 5-semialdehyde + NADP+ + Phosphate ⇌ N-Acetyl-L-glutamyl 5-phosphate + H+ + NADPH | cytosol | 1.2.1.38 | WP_085160913.1 | -
Acetylornithine transaminase | N2-Acetyl-L-ornithine + 2-Oxoglutarate ⇌ N-Acetyl-L-glutamate 5-semialdehyde + L-Glutamate | cytosol | 2.6.1.11 | WP_085160911.1 | -
N-acetylornithine deacetylase | N-Acetyl-L-glutamate 5-semialdehyde + H2O → Acetate + L-Glutamate 5-semialdehyde | cytosol | - | WP_085161908.1 | -
L-glutamate 5-semialdehyde dehydratase (spontaneous) | L-Glutamate 5-semialdehyde → 1-Pyrroline-5-carboxylate + H+ + H2O | cytosol | - | none (spontaneous) | -
1-pyrroline-5-carboxylate dehydrogenase | 1-Pyrroline-5-carboxylate + 2 H2O + NAD+ → L-Glutamate + H+ + NADH | cytosol | 1.5.1.12 | WP_085162109.1 | -
Glutamate 5-kinase | ATP + L-Glutamate → ADP + L-Glutamate 5-phosphate | cytosol | 2.7.2.11 | WP_085162937.1 | -
Glutamate-5-semialdehyde dehydrogenase | L-Glutamate 5-phosphate + H+ + NADPH → L-Glutamate 5-semialdehyde + NADP+ + Phosphate | cytosol | 1.2.1.41 | WP_085162932.1 | -
Glutamate 5 semialdehyde dehydrogenase | L-Glutamate 5-phosphate + H+ + NADH → L-Glutamate 5-semialdehyde + NAD+ + Phosphate | cytosol | 1.2.1.41 | WP_085162932.1 | -
Pyrroline-5-carboxylate reductase | 1-Pyrroline-5-carboxylate + 2 H+ + NADPH → NADP+ + L-Proline | cytosol | 1.5.1.2 | WP_085157243.1 | -
Proline dehydrogenase | FAD + L-Proline → 1-Pyrroline-5-carboxylate + FADH2 + H+ | cytosol | 1.5.99.8 | WP_085162110.1 | -
Pyrroline-5-carboxylate reductase(nadh) | 1-Pyrroline-5-carboxylate + 2 H+ + NADH → NAD+ + L-Proline | cytosol | 1.5.99.8 | WP_085157243.1 | -
Succinate-semialdehyde dehydrogenase (NAD) | H2O + NAD+ + Succinic semialdehyde → 2 H+ + NADH + Succinate | cytosol | 1.2.1.24 | WP_085159209.1 or (WP_085160000.1 and WP_085160313.1) | -
Succinate-semialdehyde dehydrogenase (NADP) | H2O + NADP+ + Succinic semialdehyde → 2 H+ + NADPH + Succinate | cytosol | 1.2.1.79 | WP_085159209.1 or WP_085159909.1 or WP_085160000.1 or WP_085160313.1 or (WP_085160000.1 and WP_085160313.1) | -
Spermidine synthase | S-Adenosylmethioninamine + Putrescine → 5-Methylthioadenosine + H+ + Spermidine | cytosol | 2.5.1.16 | WP_085156773.1 | -
Methylthioadenosine nucleosidase | 5-Methylthioadenosine + H2O → 5-Methylthio-D-ribose + Adenine | cytosol | 3.2.2.9 | WP_085162540.1 | -
Ornithine cyclodeaminase | Ornithine → Ammonium + L-Proline | cytosol | 4.3.1.12 | WP_085156038.1 | -
Ornithine Decarboxylase | H+ + Ornithine → CO2 + Putrescine | cytosol | 4.1.1.17 | WP_085162721.1 | -
Adenosylmethionine decarboxylase | S-Adenosyl-L-methionine + H+ → S-Adenosylmethioninamine + CO2 | cytosol | 4.1.1.50 | - | -
Carbamoyl-phosphate synthase (glutamine-hydrolysing) | 2 ATP + L-Glutamine + H2O + Bicarbonate → 2 ADP + Carbamoyl phosphate + L-Glutamate + 2 H+ + Phosphate | cytosol | 6.3.5.5 | WP_085159785.1 or WP_085159788.1 | -